Organism: Epicoccum nigrum. Proteins placed by automatic annotation (unreviewed entries).

Sub-pathway: glycerone phosphate from glycerol (oxidative route)
Step 2 of 2: glycerone kinase (EC 2.7.1.29); triokinase (EC 2.7.1.28). Genes: B5807_11946 (A0A1Y2LH60), B5807_03342 (A0A1Y2M603)
  dihydroxyacetone + ATP = dihydroxyacetone phosphate + ADP + H(+) [RHEA:15773]
  D-glyceraldehyde + ATP = D-glyceraldehyde 3-phosphate + ADP + H(+) [RHEA:13941]

Pathway: glycerol fermentation (polyol metabolism) in Epicoccum nigrum.
